Oxidative phosphorylation - Edwardsiella hoshinae
KEGG pathway eho00190
Organism: Edwardsiella hoshinae (Prokaryotes > Bacteria > Enterobacteria > Edwardsiella)
Derived from the reference map by orthology, which does not show that the pathway is active here.
Only part of this genome's gene assignments is listed here.
Class: Metabolism > Energy metabolism

[Reactions]
Succinate + Quinone => Fumarate + Hydroquinone. Quinone + Succinate <=> Hydroquinone + Fumarate (R02164, EC 1.3.5.1). Catalysed by succinate dehydrogenase flavoprotein subunit: A9798_04375; succinate dehydrogenase iron-sulfur subunit: A9798_04380; succinate dehydrogenase cytochrome b subunit: A9798_04365; succinate dehydrogenase membrane anchor subunit: A9798_04370; succinate dehydrogenase flavoprotein subunit: A9798_14995; succinate dehydrogenase iron-sulfur subunit: A9798_15000; succinate dehydrogenase subunit C: A9798_15005; succinate dehydrogenase subunit D: A9798_15010.
Ubiquinone + NADH + H+ => Ubiquinol + NAD+. Ubiquinone + NADH + H+ + 4 H+ <=> Ubiquinol + NAD+ + 4 H+ (R11945, EC 7.1.1.2). Catalysed by NADH-quinone oxidoreductase subunit A: A9798_05265; NADH-quinone oxidoreductase subunit B: A9798_05270; NADH-quinone oxidoreductase subunit E: A9798_05280; NADH-quinone oxidoreductase subunit F: A9798_05285; NADH-quinone oxidoreductase subunit G: A9798_05290; NADH-quinone oxidoreductase subunit H: A9798_05295; NADH-quinone oxidoreductase subunit I: A9798_05300; NADH-quinone oxidoreductase subunit J: A9798_05305; NADH-quinone oxidoreductase subunit K: A9798_05310; NADH-quinone oxidoreductase subunit L: A9798_05315; NADH-quinone oxidoreductase subunit M: A9798_05320; NADH-quinone oxidoreductase subunit N: A9798_05325; NADH-quinone oxidoreductase subunit C/D: A9798_05275.

[Other genes on the map]
A9798_04415: cyd operon protein YbgT [K00424; EC 7.1.1.7]
A9798_02240: cytochrome d terminal oxidase subunit 1 [K00425; EC 7.1.1.7]
A9798_04405: cytochrome d terminal oxidase subunit 1 [K00425; EC 7.1.1.7]
A9798_02245: cytochrome d ubiquinol oxidase subunit II [K00426; EC 7.1.1.7]
A9798_04410: cytochrome d ubiquinol oxidase subunit II [K00426; EC 7.1.1.7]
A9798_11320: RNA degradosome polyphosphate kinase [K00937; EC 2.7.4.1]
A9798_14775: inorganic pyrophosphatase [K01507; EC 3.6.1.1]
A9798_16905: F0F1 ATP synthase subunit alpha [K02111; EC 7.1.2.2, 7.2.2.1]
A9798_16915: F0F1 ATP synthase subunit beta [K02112; EC 7.1.2.2, 7.2.2.1]
atpC (A9798_16920): F-type H+-transporting ATPase subunit epsilon [K02114]
A9798_06600: NADH dehydrogenase [K03885; EC 1.6.5.9]
A9798_05550: inorganic pyrophosphatase [K15986; EC 3.6.1.1]
A9798_02250: YbgT family membrane protein [K22501; EC 7.1.1.7]

[Modules complete in this genome]
Fumarate reductase, prokaryotes (M00150)
Cytochrome bd ubiquinol oxidase (M00153)
NADH:quinone oxidoreductase, prokaryotes (M00144)
Succinate dehydrogenase, prokaryotes (M00149)
F-type ATPase, prokaryotes and chloroplasts (M00157)
